Ligand: nid2
Organism: Xenopus tropicalis

Receptors in cell-cell communication lists:
- col13a1: listed by ConnectomeDB2025; inferred from the human pair; PMID 11956183
- lgr4 (Leucine-rich repeat-containing G protein-coupled receptor 4): listed by ConnectomeDB2025; inferred from the human pair; PMID 36354004